Organism: Daucus carota
Source: MapMan bin assignment (PLAZA 5.0)

Genes assigned to this bin (7):
DCAR_003410 DCAR_008634 DCAR_008893 DCAR_010064 DCAR_020273 DCAR_020870 DCAR_023259

MapMan bin: RNA biosynthesis > transcriptional regulation > MYB  transcription factor superfamily > transcription factor (REVEILLE)
Identifier: 15.5.2.4
Parent bin: RNA biosynthesis > transcriptional regulation > MYB  transcription factor superfamily
